Pathway: Fatty acid biosynthesis - Pandoraea norimbergensis
KEGG pathway pnr00061
Organism: Pandoraea norimbergensis (Prokaryotes > Bacteria > Betaproteobacteria > Pandoraea)
Projected from a reference pathway through KEGG orthologs, so not all of it need apply to this organism.
Class: Metabolism > Lipid metabolism

## Fatty acid biosynthesis, elongation (module M00083, complete in this genome)
1. Acetyl-[acyl-carrier protein] + Malonyl-[acyl-carrier protein] => Acetoacetyl-[acp]. Acetyl-[acyl-carrier protein] + Malonyl-[acyl-carrier protein] <=> Acetoacetyl-[acp] + CO2 + Acyl-carrier protein (R04355, EC 2.3.1.179). Catalysed by 3-oxoacyl-[acyl-carrier-protein] synthase II: AT302_03680.
2. Acetoacetyl-[acp] <=> (3R)-3-Hydroxybutanoyl-[acyl-carrier protein]. (3R)-3-Hydroxybutanoyl-[acyl-carrier protein] + NADP+ <=> Acetoacetyl-[acp] + NADPH + H+ (R04533, EC 1.1.1.100). Catalysed by 3-oxoacyl-[acyl-carrier protein] reductase: AT302_14650, AT302_18250, fabG (AT302_00480), AT302_23040, AT302_02195, fabG (AT302_03690), AT302_02785, AT302_16295, AT302_11710, AT302_17075.
3. (3R)-3-Hydroxybutanoyl-[acyl-carrier protein] <=> But-2-enoyl-[acyl-carrier protein]. (3R)-3-Hydroxybutanoyl-[acyl-carrier protein] <=> But-2-enoyl-[acyl-carrier protein] + H2O (R04428, EC 4.2.1.59). Catalysed by 3-hydroxyacyl-[acyl-carrier-protein] dehydratase: AT302_22265.
4. But-2-enoyl-[acyl-carrier protein] <=> Butyryl-[acp]. Butyryl-[acp] + NAD+ <=> But-2-enoyl-[acyl-carrier protein] + NADH + H+ (R04429, EC 1.3.1.9). Catalysed by enoyl-[acyl-carrier protein] reductase / trans-2-enoyl-CoA reductase (NAD+): AT302_14305; enoyl-[acyl-carrier protein] reductase II: AT302_26935.
5. Butyryl-[acp] + Malonyl-[acyl-carrier protein] => 3-Oxohexanoyl-[acp]. Butyryl-[acp] + Malonyl-[acyl-carrier protein] <=> 3-Oxohexanoyl-[acp] + CO2 + Acyl-carrier protein (R04952, EC 2.3.1.179). Catalysed by 3-oxoacyl-[acyl-carrier-protein] synthase II: AT302_03680.
6. 3-Oxohexanoyl-[acp] <=> (3R)-3-Hydroxyhexanoyl-[acyl-carrier protein]. (3R)-3-Hydroxyhexanoyl-[acyl-carrier protein] + NADP+ <=> 3-Oxohexanoyl-[acp] + NADPH + H+ (R04953, EC 1.1.1.100). Catalysed by 3-oxoacyl-[acyl-carrier protein] reductase: AT302_14650, AT302_18250, fabG, AT302_23040, AT302_02195, AT302_02785, AT302_16295, AT302_11710, AT302_17075.
7. (3R)-3-Hydroxyhexanoyl-[acyl-carrier protein] <=> trans-Hex-2-enoyl-[acp]. (3R)-3-Hydroxyhexanoyl-[acyl-carrier protein] <=> trans-Hex-2-enoyl-[acp] + H2O (R04954, EC 4.2.1.59). Catalysed by 3-hydroxyacyl-[acyl-carrier-protein] dehydratase: AT302_22265.
8. trans-Hex-2-enoyl-[acp] <=> Hexanoyl-[acp]. Hexanoyl-[acp] + NAD+ <=> trans-Hex-2-enoyl-[acp] + NADH + H+ (R04955, EC 1.3.1.9). Catalysed by enoyl-[acyl-carrier protein] reductase / trans-2-enoyl-CoA reductase (NAD+): AT302_14305; enoyl-[acyl-carrier protein] reductase II: AT302_26935.
9. Hexanoyl-[acp] + Malonyl-[acyl-carrier protein] => 3-Oxooctanoyl-[acp]. Hexanoyl-[acp] + Malonyl-[acyl-carrier protein] <=> 3-Oxooctanoyl-[acp] + CO2 + Acyl-carrier protein (R04957, EC 2.3.1.179). Catalysed by 3-oxoacyl-[acyl-carrier-protein] synthase II: AT302_03680.
10. 3-Oxooctanoyl-[acp] <=> (3R)-3-Hydroxyoctanoyl-[acyl-carrier protein]. (3R)-3-Hydroxyoctanoyl-[acyl-carrier protein] + NADP+ <=> 3-Oxooctanoyl-[acp] + NADPH + H+ (R04536, EC 1.1.1.100). Catalysed by 3-oxoacyl-[acyl-carrier protein] reductase: AT302_14650, AT302_18250, fabG, AT302_23040, AT302_02195, AT302_02785, AT302_16295, AT302_11710, AT302_17075.
11. (3R)-3-Hydroxyoctanoyl-[acyl-carrier protein] <=> trans-Oct-2-enoyl-[acp]. (3R)-3-Hydroxyoctanoyl-[acyl-carrier protein] <=> trans-Oct-2-enoyl-[acp] + H2O (R04537, EC 4.2.1.59). Catalysed by 3-hydroxyacyl-[acyl-carrier-protein] dehydratase: AT302_22265.
12. trans-Oct-2-enoyl-[acp] <=> Octanoyl-[acp]. Octanoyl-[acp] + NAD+ <=> trans-Oct-2-enoyl-[acp] + NADH + H+ (R04958, EC 1.3.1.9). Catalysed by enoyl-[acyl-carrier protein] reductase / trans-2-enoyl-CoA reductase (NAD+): AT302_14305; enoyl-[acyl-carrier protein] reductase II: AT302_26935.
13. Octanoyl-[acp] + Malonyl-[acyl-carrier protein] => 3-Oxodecanoyl-[acp]. Octanoyl-[acp] + Malonyl-[acyl-carrier protein] <=> 3-Oxodecanoyl-[acp] + CO2 + Acyl-carrier protein (R04960, EC 2.3.1.179). Catalysed by 3-oxoacyl-[acyl-carrier-protein] synthase II: AT302_03680.
14. 3-Oxodecanoyl-[acp] <=> (3R)-3-Hydroxydecanoyl-[acyl-carrier protein]. (3R)-3-Hydroxydecanoyl-[acyl-carrier protein] + NADP+ <=> 3-Oxodecanoyl-[acp] + NADPH (R04534, EC 1.1.1.100). Catalysed by 3-oxoacyl-[acyl-carrier protein] reductase: AT302_14650, AT302_18250, fabG, AT302_23040, AT302_02195, AT302_02785, AT302_16295, AT302_11710, AT302_17075.
15. (3R)-3-Hydroxydecanoyl-[acyl-carrier protein] <=> trans-Dec-2-enoyl-[acp]. (3R)-3-Hydroxydecanoyl-[acyl-carrier protein] <=> trans-Dec-2-enoyl-[acp] + H2O (R04535, EC 4.2.1.59). Catalysed by 3-hydroxyacyl-[acyl-carrier-protein] dehydratase: AT302_22265.
16. trans-Dec-2-enoyl-[acp] <=> Decanoyl-[acp]. Decanoyl-[acp] + NAD+ <=> trans-Dec-2-enoyl-[acp] + NADH + H+ (R04961, EC 1.3.1.9). Catalysed by enoyl-[acyl-carrier protein] reductase / trans-2-enoyl-CoA reductase (NAD+): AT302_14305; enoyl-[acyl-carrier protein] reductase II: AT302_26935.
17. Decanoyl-[acp] + Malonyl-[acyl-carrier protein] => 3-Oxododecanoyl-[acp]. Decanoyl-[acp] + Malonyl-[acyl-carrier protein] <=> 3-Oxododecanoyl-[acp] + CO2 + Acyl-carrier protein (R04963, EC 2.3.1.179). Catalysed by 3-oxoacyl-[acyl-carrier-protein] synthase II: AT302_03680.
18. 3-Oxododecanoyl-[acp] <=> (3R)-3-Hydroxydodecanoyl-[acyl-carrier protein]. (3R)-3-Hydroxydodecanoyl-[acyl-carrier protein] + NADP+ <=> 3-Oxododecanoyl-[acp] + NADPH + H+ (R04964, EC 1.1.1.100). Catalysed by 3-oxoacyl-[acyl-carrier protein] reductase: AT302_14650, AT302_18250, fabG, AT302_23040, AT302_02195, AT302_02785, AT302_16295, AT302_11710, AT302_17075.
19. (3R)-3-Hydroxydodecanoyl-[acyl-carrier protein] <=> trans-Dodec-2-enoyl-[acp]. (3R)-3-Hydroxydodecanoyl-[acyl-carrier protein] <=> trans-Dodec-2-enoyl-[acp] + H2O (R04965, EC 4.2.1.59). Catalysed by 3-hydroxyacyl-[acyl-carrier-protein] dehydratase: AT302_22265.
20. trans-Dodec-2-enoyl-[acp] <=> Dodecanoyl-[acyl-carrier protein]. Dodecanoyl-[acyl-carrier protein] + NAD+ <=> trans-Dodec-2-enoyl-[acp] + NADH + H+ (R04724, EC 1.3.1.9). Catalysed by enoyl-[acyl-carrier protein] reductase / trans-2-enoyl-CoA reductase (NAD+): AT302_14305; enoyl-[acyl-carrier protein] reductase II: AT302_26935.
21. Dodecanoyl-[acyl-carrier protein] + Malonyl-[acyl-carrier protein] => 3-Oxotetradecanoyl-[acp]. Dodecanoyl-[acyl-carrier protein] + Malonyl-[acyl-carrier protein] <=> 3-Oxotetradecanoyl-[acp] + CO2 + Acyl-carrier protein (R04726, EC 2.3.1.179). Catalysed by 3-oxoacyl-[acyl-carrier-protein] synthase II: AT302_03680.
22. 3-Oxotetradecanoyl-[acp] <=> (3R)-3-Hydroxytetradecanoyl-[acyl-carrier protein]. (3R)-3-Hydroxytetradecanoyl-[acyl-carrier protein] + NADP+ <=> 3-Oxotetradecanoyl-[acp] + NADPH + H+ (R04566, EC 1.1.1.100). Catalysed by 3-oxoacyl-[acyl-carrier protein] reductase: AT302_14650, AT302_18250, fabG, AT302_23040, AT302_02195, AT302_02785, AT302_16295, AT302_11710, AT302_17075.
23. (3R)-3-Hydroxytetradecanoyl-[acyl-carrier protein] <=> trans-Tetradec-2-enoyl-[acp]. (3R)-3-Hydroxytetradecanoyl-[acyl-carrier protein] <=> trans-Tetradec-2-enoyl-[acp] + H2O (R04568, EC 4.2.1.59). Catalysed by 3-hydroxyacyl-[acyl-carrier-protein] dehydratase: AT302_22265.
24. trans-Tetradec-2-enoyl-[acp] <=> Tetradecanoyl-[acp]. Tetradecanoyl-[acp] + NAD+ <=> trans-Tetradec-2-enoyl-[acp] + NADH + H+ (R04966, EC 1.3.1.9). Catalysed by enoyl-[acyl-carrier protein] reductase / trans-2-enoyl-CoA reductase (NAD+): AT302_14305; enoyl-[acyl-carrier protein] reductase II: AT302_26935.
25. Tetradecanoyl-[acp] + Malonyl-[acyl-carrier protein] => 3-Oxohexadecanoyl-[acp]. Tetradecanoyl-[acp] + Malonyl-[acyl-carrier protein] <=> 3-Oxohexadecanoyl-[acp] + CO2 + Acyl-carrier protein (R04968, EC 2.3.1.179). Catalysed by 3-oxoacyl-[acyl-carrier-protein] synthase II: AT302_03680.
26. 3-Oxohexadecanoyl-[acp] <=> (3R)-3-Hydroxypalmitoyl-[acyl-carrier protein]. (3R)-3-Hydroxypalmitoyl-[acyl-carrier protein] + NADP+ <=> 3-Oxohexadecanoyl-[acp] + NADPH + H+ (R04543, EC 1.1.1.100). Catalysed by 3-oxoacyl-[acyl-carrier protein] reductase: AT302_14650, AT302_18250, fabG, AT302_23040, AT302_02195, AT302_02785, AT302_16295, AT302_11710, AT302_17075.
27. (3R)-3-Hydroxypalmitoyl-[acyl-carrier protein] <=> trans-Hexadec-2-enoyl-[acp]. (3R)-3-Hydroxypalmitoyl-[acyl-carrier protein] <=> trans-Hexadec-2-enoyl-[acp] + H2O (R04544, EC 4.2.1.59). Catalysed by 3-hydroxyacyl-[acyl-carrier-protein] dehydratase: AT302_22265.
28. trans-Hexadec-2-enoyl-[acp] <=> Hexadecanoyl-[acp]. Hexadecanoyl-[acp] + NAD+ <=> trans-Hexadec-2-enoyl-[acp] + NADH + H+ (R04969, EC 1.3.1.9). Catalysed by enoyl-[acyl-carrier protein] reductase / trans-2-enoyl-CoA reductase (NAD+): AT302_14305; enoyl-[acyl-carrier protein] reductase II: AT302_26935.

## Fatty acid biosynthesis, initiation (module M00082, complete in this genome)
1. Acetyl-CoA <=> Malonyl-CoA. ATP + Acetyl-CoA + HCO3- <=> ADP + Orthophosphate + Malonyl-CoA (R00742, EC 6.4.1.2). Catalysed by acetyl-CoA carboxylase, biotin carboxylase subunit: AT302_05030; acetyl-CoA carboxylase carboxyl transferase subunit alpha: AT302_24200; acetyl-CoA carboxylase carboxyl transferase subunit beta: AT302_24350; acetyl-CoA carboxylase biotin carboxyl carrier protein: AT302_05025.
2. Malonyl-CoA => Malonyl-[acyl-carrier protein]. Malonyl-CoA + Acyl-carrier protein <=> CoA + Malonyl-[acyl-carrier protein] (R01626, EC 2.3.1.39). Catalysed by [acyl-carrier-protein] S-malonyltransferase: AT302_03695.
3. From the substrate of step 1: Acetyl-CoA => Acetyl-[acyl-carrier protein]. Reaction R01624. No gene is listed for this step.
4. Acetyl-[acyl-carrier protein] + Malonyl-[acyl-carrier protein] => Acetoacetyl-[acp]. Reaction R04355 (AT302_03680), as in step 1 of module M00083.
  Alternative to steps 3-4: Acetyl-CoA + Malonyl-[acyl-carrier protein] => Acetoacetyl-[acp]. Acetyl-CoA + Malonyl-[acyl-carrier protein] <=> Acetoacetyl-[acp] + CoA + CO2 (R10707, EC 2.3.1.180). Catalysed by 3-oxoacyl-[acyl-carrier-protein] synthase III: AT302_03700.

## Further reactions
  Hexadecanoic acid => Palmitoyl-CoA. ATP + Hexadecanoic acid + CoA <=> AMP + Palmitoyl-CoA + Diphosphate (R01280, EC 6.2.1.3). Catalysed by long-chain-fatty-acid---CoA ligase: AT302_14335, AT302_18235, AT302_19990, AT302_11715, AT302_02955.
  Acyl-[acyl-carrier protein] + Malonyl-[acyl-carrier protein] => 3-Oxoacyl-[acyl-carrier protein]. Acyl-[acyl-carrier protein] + Malonyl-[acyl-carrier protein] <=> 3-Oxoacyl-[acyl-carrier protein] + CO2 + Acyl-carrier protein (R02768, EC 2.3.1.179). Catalysed by 3-oxoacyl-[acyl-carrier-protein] synthase II: AT302_03680.
  3-Oxoacyl-[acyl-carrier protein] <=> (3R)-3-Hydroxyacyl-[acyl-carrier protein]. (3R)-3-Hydroxyacyl-[acyl-carrier protein] + NADP+ <=> 3-Oxoacyl-[acyl-carrier protein] + NADPH + H+ (R02767, EC 1.1.1.100). Catalysed by 3-oxoacyl-[acyl-carrier protein] reductase: AT302_14650, AT302_18250, fabG, AT302_23040, AT302_02195, AT302_02785, AT302_16295, AT302_11710, AT302_17075.
  (3R)-3-Hydroxyacyl-[acyl-carrier protein] <=> trans-2,3-Dehydroacyl-[acyl-carrier protein]. (3R)-3-Hydroxyacyl-[acyl-carrier protein] <=> trans-2,3-Dehydroacyl-[acyl-carrier protein] + H2O (R10208, EC 4.2.1.59). Catalysed by 3-hydroxyacyl-[acyl-carrier-protein] dehydratase: AT302_22265.
  trans-2,3-Dehydroacyl-[acyl-carrier protein] <=> Acyl-[acyl-carrier protein]. Acyl-[acyl-carrier protein] + NAD+ <=> trans-2,3-Dehydroacyl-[acyl-carrier protein] + NADH + H+ (R01403, EC 1.3.1.9). Catalysed by enoyl-[acyl-carrier protein] reductase / trans-2-enoyl-CoA reductase (NAD+): AT302_14305; enoyl-[acyl-carrier protein] reductase II: AT302_26935.
  Hexadecanoyl-[acp] + Malonyl-[acyl-carrier protein] => 3-Oxostearoyl-[acp]. Hexadecanoyl-[acp] + Malonyl-[acyl-carrier protein] <=> 3-Oxostearoyl-[acp] + Acyl-carrier protein + CO2 (R07762, EC 2.3.1.179). Catalysed by 3-oxoacyl-[acyl-carrier-protein] synthase II: AT302_03680.
  3-Oxostearoyl-[acp] <=> (3R)-3-Hydroxyoctadecanoyl-[acyl-carrier protein]. 3-Oxostearoyl-[acp] + NADPH + H+ <=> (3R)-3-Hydroxyoctadecanoyl-[acyl-carrier protein] + NADP+ (R07763, EC 1.1.1.100). Catalysed by 3-oxoacyl-[acyl-carrier protein] reductase: AT302_14650, AT302_18250, fabG, AT302_23040, AT302_02195, AT302_02785, AT302_16295, AT302_11710, AT302_17075.
  (3R)-3-Hydroxyoctadecanoyl-[acyl-carrier protein] <=> (2E)-Octadecenoyl-[acp]. (3R)-3-Hydroxyoctadecanoyl-[acyl-carrier protein] <=> (2E)-Octadecenoyl-[acp] + H2O (R07764, EC 2.3.1.-, 4.2.1.-). Catalysed by 3-hydroxyacyl-[acyl-carrier-protein] dehydratase: AT302_22265.
  (2E)-Octadecenoyl-[acp] <=> Octadecanoyl-[acyl-carrier protein]. (2E)-Octadecenoyl-[acp] + NADH + H+ <=> Octadecanoyl-[acyl-carrier protein] + NAD+ (R07765, EC 1.3.1.9). Catalysed by enoyl-[acyl-carrier protein] reductase II: AT302_26935.
  Long-chain fatty acid => Long-chain acyl-CoA. ATP + Long-chain fatty acid + CoA <=> AMP + Diphosphate + Long-chain acyl-CoA (R00390, EC 6.2.1.3). Catalysed by long-chain-fatty-acid---CoA ligase: AT302_14335, AT302_18235, AT302_19990, AT302_11715, AT302_02955.

## Other genes on the map
  AT302_03685: acyl carrier protein [K02078]

## Modules complete in this genome
  beta-Oxidation, acyl-CoA synthesis (M00086)
  Fatty acid biosynthesis, initiation (M00082)
  Fatty acid biosynthesis, elongation (M00083)
